Organism: Beta vulgaris
Source: MapMan bin assignment (PLAZA 5.0)

Pathway (8):
EL10Ac1g00874, EL10Ac1g01166, EL10Ac2g03249, EL10Ac4g09262, EL10Ac6g13583, EL10Ac6g15457, EL10Ac6g15523, EL10Ac9g21508

Phenylalanine and tyrosine (10):
EL10Ac2g03039, EL10Ac2g04113, EL10Ac4g09572, EL10Ac5g11501, EL10Ac8g18773, EL10Ac8g18774, EL10Ac8g20071, EL10Ac9g21086, EL10Ac9g22407, EL10Ac9g22412

Tryptophan (13):
EL10Ac1g02124, EL10Ac2g02995, EL10Ac2g04021, EL10Ac2g04609, EL10Ac3g06401, EL10Ac3g07448, EL10Ac4g07905, EL10Ac5g10468, EL10Ac5g10728, EL10Ac7g16145, EL10Ac7g16148, EL10Ac8g19201, EL10As9g23925

MapMan bin: Amino acid metabolism > biosynthesis > shikimate family
Identifier: 4.1.5
Parent bin: Amino acid metabolism > biosynthesis
Child terms with annotated genes: Amino acid metabolism > biosynthesis > shikimate family > shikimate pathway (8); Amino acid metabolism > biosynthesis > shikimate family > phenylalanine and tyrosine (10); Amino acid metabolism > biosynthesis > shikimate family > tryptophan (13)
